Organism: Insolitispirillum peregrinum. Proteins placed by automatic annotation (unreviewed entries).

Sub-pathway: glycine from L-serine
Step 1 of 1: glycine hydroxymethyltransferase (EC 2.1.2.1). Genes: glyA (SAMN05421779_101392, A0A1N7INE4)
  (6R)-5,10-methylene-5,6,7,8-tetrahydrofolate + glycine + H2O = (6S)-5,6,7,8-tetrahydrofolate + L-serine [RHEA:15481]

Pathway: glycine biosynthesis (amino-acid biosynthesis) in Insolitispirillum peregrinum.
